# Terpenoid backbone biosynthesis - Methylomonas methanica
KEGG pathway mmt00900
Organism: Methylomonas methanica (Prokaryotes > Bacteria > other Gammaproteobacteria > Methylomonas)
Genes are placed on KEGG's reference pathway by orthology. The organism may not use every step.
Class: Metabolism > Metabolism of terpenoids and polyketides

Terpenoids, also known as isoprenoids, are a large class of natural products consisting of isoprene (C5) units. There are two biosynthetic pathways, the mevalonate pathway and the non-mevalonate pathway or the MEP/DOXP pathway, for the terpenoid building blocks: isopentenyl diphosphate (IPP) and dimethylallyl diphosphate (DMAPP). The action of prenyltransferases then generates higher-order building blocks: geranyl diphosphate (GPP), farsenyl diphosphate (FPP), and geranylgeranyl diphosphate (GGPP), which are the precursors of monoterpenoids (C10), sesquiterpenoids (C15), and diterpenoids (C20), respectively. Condensation of these building blocks gives rise to the precursors of sterols (C30) and carotenoids (C40). The MEP/DOXP pathway is absent in higher animals and fungi, but in green plants the MEP/DOXP and mevalonate pathways co-exist in separate cellular compartments. The MEP/DOXP pathway, operating in the plastids, is responsible for the formation of essential oil monoterpenes and linalyl acetate, some sesquiterpenes, diterpenes, and carotenoids and phytol. The mevalonate pathway, operating in the cytosol, gives rise to triterpenes, sterols, and most sesquiterpenes.

## C5 isoprenoid biosynthesis, non-mevalonate pathway (module M00096, partly present)
(1) D-Glyceraldehyde 3-phosphate + Pyruvate <=> 1-Deoxy-D-xylulose 5-phosphate. Pyruvate + D-Glyceraldehyde 3-phosphate <=> 1-Deoxy-D-xylulose 5-phosphate + CO2 (R05636, EC 2.2.1.7). Catalysed by 1-deoxy-D-xylulose-5-phosphate synthase: Metme_3468, Metme_3479.
(2) 1-Deoxy-D-xylulose 5-phosphate => 2-C-Methyl-D-erythritol 4-phosphate. 2-C-Methyl-D-erythritol 4-phosphate + NADP+ <=> 1-Deoxy-D-xylulose 5-phosphate + NADPH + H+ (R05688, EC 1.1.1.267). Catalysed by 1-deoxy-D-xylulose-5-phosphate reductoisomerase: Metme_1640.
(3) 2-C-Methyl-D-erythritol 4-phosphate => 4-(Cytidine 5'-diphospho)-2-C-methyl-D-erythritol. 2-C-Methyl-D-erythritol 4-phosphate + CTP <=> 4-(Cytidine 5'-diphospho)-2-C-methyl-D-erythritol + Diphosphate (R05633, EC 2.7.7.60). Catalysed by 2-C-methyl-D-erythritol 4-phosphate cytidylyltransferase: Metme_3412.
(4) 4-(Cytidine 5'-diphospho)-2-C-methyl-D-erythritol => 2-Phospho-4-(cytidine 5'-diphospho)-2-C-methyl-D-erythritol. 4-(Cytidine 5'-diphospho)-2-C-methyl-D-erythritol + ATP <=> 2-Phospho-4-(cytidine 5'-diphospho)-2-C-methyl-D-erythritol + ADP (R05634, EC 2.7.1.148). Catalysed by 4-diphosphocytidyl-2-C-methyl-D-erythritol kinase: Metme_3834.
(5) 2-Phospho-4-(cytidine 5'-diphospho)-2-C-methyl-D-erythritol => 2-C-Methyl-D-erythritol 2,4-cyclodiphosphate. 2-Phospho-4-(cytidine 5'-diphospho)-2-C-methyl-D-erythritol <=> 2-C-Methyl-D-erythritol 2,4-cyclodiphosphate + CMP (R05637, EC 4.6.1.12). Catalysed by 2-C-methyl-D-erythritol 2,4-cyclodiphosphate synthase: Metme_3413.
(6) 2-C-Methyl-D-erythritol 2,4-cyclodiphosphate => 1-Hydroxy-2-methyl-2-butenyl 4-diphosphate. 2-C-Methyl-D-erythritol 2,4-cyclodiphosphate + 2 Reduced ferredoxin <=> 1-Hydroxy-2-methyl-2-butenyl 4-diphosphate + H2O + 2 Oxidized ferredoxin (R08689, EC 1.17.7.1). Catalysed by (E)-4-hydroxy-3-methylbut-2-enyl-diphosphate synthase: Metme_2632. Alternatively: 1-Hydroxy-2-methyl-2-butenyl 4-diphosphate + H2O + Oxidized flavodoxin <=> 2-C-Methyl-D-erythritol 2,4-cyclodiphosphate + Reduced flavodoxin (R10859, EC 1.17.7.3). Catalysed by (E)-4-hydroxy-3-methylbut-2-enyl-diphosphate synthase: Metme_2632.
(7) 1-Hydroxy-2-methyl-2-butenyl 4-diphosphate => Isopentenyl diphosphate. 1-Hydroxy-2-methyl-2-butenyl 4-diphosphate + 2 Reduced ferredoxin + 2 H+ <=> Isopentenyl diphosphate + 2 Oxidized ferredoxin + H2O (R05884, EC 1.17.7.4). Catalysed by 4-hydroxy-3-methylbut-2-en-1-yl diphosphate reductase: Metme_2653.
(8) Isopentenyl diphosphate <=> Dimethylallyl diphosphate. Reaction R01123. No gene is listed for this step.

## C10-C20 isoprenoid biosynthesis, bacteria (module M00364, partly present)
(1) Dimethylallyl diphosphate + Isopentenyl diphosphate => Geranyl diphosphate. Dimethylallyl diphosphate + Isopentenyl diphosphate <=> Diphosphate + Geranyl diphosphate (R01658, EC 2.5.1.1). Catalysed by geranylgeranyl diphosphate synthase, type II: Metme_3467.
(2) Geranyl diphosphate + Isopentenyl diphosphate => trans,trans-Farnesyl diphosphate. Geranyl diphosphate + Isopentenyl diphosphate <=> Diphosphate + trans,trans-Farnesyl diphosphate (R02003, EC 2.5.1.10). Catalysed by geranylgeranyl diphosphate synthase, type II: Metme_3467.
(3) trans,trans-Farnesyl diphosphate + Isopentenyl diphosphate => Geranylgeranyl diphosphate. trans,trans-Farnesyl diphosphate + Isopentenyl diphosphate <=> Diphosphate + Geranylgeranyl diphosphate (R02061, EC 2.5.1.29). Catalysed by geranylgeranyl diphosphate synthase, type II: Metme_3467.

## Further reactions
trans-Anhydromevalonate 5-phosphate => Isopentenyl phosphate. trans-Anhydromevalonate 5-phosphate <=> Isopentenyl phosphate + CO2 (R12895, EC 4.1.1.126). Catalysed by flavin prenyltransferase: Metme_0741.
1-Hydroxy-2-methyl-2-butenyl 4-diphosphate => Dimethylallyl diphosphate. Dimethylallyl diphosphate + 2 Oxidized ferredoxin + H2O <=> 1-Hydroxy-2-methyl-2-butenyl 4-diphosphate + 2 Reduced ferredoxin + 2 H+ (R08210, EC 1.17.7.4). Catalysed by 4-hydroxy-3-methylbut-2-en-1-yl diphosphate reductase: Metme_2653.
trans,trans-Farnesyl diphosphate => di-trans,poly-cis-Undecaprenyl diphosphate. trans,trans-Farnesyl diphosphate + 8 Isopentenyl diphosphate <=> di-trans,poly-cis-Undecaprenyl diphosphate + 8 Diphosphate (R06447, EC 2.5.1.31). Catalysed by undecaprenyl diphosphate synthase: Metme_1638.
S-Farnesyl protein => Protein C-terminal S-farnesyl-L-cysteine. S-Farnesyl protein + H2O <=> Protein C-terminal S-farnesyl-L-cysteine + Peptide (R09845, EC 3.4.24.84). Catalysed by STE24 endopeptidase: Metme_0640.
